Phosphatidylinositol phosphate biosynthesis in Cellulomonas flavigena DSM 20109

Class: Phospholipid metabolism. Proteins placed by automatic annotation (unreviewed entries).

Member. Genes: Cfla_1785 (D5UEM2)
  1,2-di-(9Z-octadecenoyl)-sn-glycero-3-cytidine-5'-diphosphate + 1D-myo-inositol 3-phosphate = 1,2-di-(9Z-octadecenoyl)-sn-glycero-3-phospho-(1D-myo-inositol-3-phosphate) + CMP + H(+) [RHEA:61216]
  a CDP-1,2-diacyl-sn-glycerol + 1D-myo-inositol 3-phosphate = a 1,2-diacyl-sn-glycero-3-phospho-(1D-myo-inositol-3-phosphate) + CMP + H(+) [RHEA:60504]
